Regulon: Phvul.008G019400 targets
Species: Phaseolus vulgaris
Database: PlantRegMap
Method: promoter scan with the factor's binding motif, no further support

Genes with the motif in their promoter (337):
Phvul.004G160700, Phvul.008G026100, Phvul.001G070900, Phvul.011G026100, Phvul.007G131200, Phvul.007G044500, Phvul.010G098900, Phvul.001G033600, Phvul.006G063500, Phvul.001G032400, Phvul.003G267100, Phvul.006G162800, Phvul.006G175600, Phvul.003G169500, Phvul.002G288900, Phvul.011G159500, Phvul.002G129000, Phvul.009G010100, Phvul.003G054400, Phvul.009G255900, Phvul.002G309900, Phvul.007G129100, Phvul.004G072000, Phvul.004G071200, Phvul.010G069000,
Phvul.007G150700, Phvul.005G149600, Phvul.007G109400, Phvul.003G106900, Phvul.003G141300, Phvul.011G076200, Phvul.002G092100, Phvul.002G269900, Phvul.010G012400, Phvul.002G191600, Phvul.001G064100, Phvul.005G037200, Phvul.006G159300, Phvul.001G245600, Phvul.002G004600, Phvul.010G048300, Phvul.005G085400, Phvul.006G177000, Phvul.002G019600, Phvul.011G216100, Phvul.006G008400, Phvul.008G233800, Phvul.004G111900, Phvul.001G168700, Phvul.004G047300,
Phvul.010G103300, Phvul.004G095700, Phvul.003G039200, Phvul.003G252200, Phvul.008G277200, Phvul.004G088200, Phvul.006G037300, Phvul.009G024800, Phvul.008G164700, Phvul.011G152300, Phvul.002G119900, Phvul.001G102000, Phvul.003G050100, Phvul.001G160200, Phvul.001G142100, Phvul.002G321900, Phvul.007G203200, Phvul.003G262300, Phvul.007G173100, Phvul.002G141800, Phvul.004G075100, Phvul.003G164200, Phvul.004G103400, Phvul.001G188200, Phvul.007G073500,
Phvul.003G254700, Phvul.008G112100, Phvul.003G265700, Phvul.005G182300, Phvul.005G058000, Phvul.003G134300, Phvul.001G222100, Phvul.002G009800, Phvul.008G228500, Phvul.008G196300, Phvul.004G022000, Phvul.011G167600, Phvul.008G070400, Phvul.008G162400, Phvul.003G097900, Phvul.001G064600, Phvul.008G222400, Phvul.009G131100, Phvul.005G176700, Phvul.001G019000, Phvul.006G208000, Phvul.002G148200, Phvul.009G140000, Phvul.003G259600, Phvul.009G081400,
Phvul.004G022900, Phvul.011G131100, Phvul.004G008100, Phvul.009G062800, Phvul.004G074800, Phvul.007G281000, Phvul.002G098200, Phvul.007G156400, Phvul.007G256300, Phvul.011G134800, Phvul.002G262000, Phvul.009G011700, Phvul.007G055100, Phvul.004G013000, Phvul.010G020400, Phvul.011G075100, Phvul.002G248300, Phvul.010G073900, Phvul.001G110500, Phvul.007G136400, Phvul.003G168500, Phvul.003G229100, Phvul.001G074600, Phvul.007G032400, Phvul.008G101200,
Phvul.005G044400, Phvul.001G023500, Phvul.008G173200, Phvul.003G223200, Phvul.007G202300, Phvul.003G206800, Phvul.011G017900, Phvul.002G137900, Phvul.009G204400, Phvul.009G074100, Phvul.009G238700, Phvul.008G257400, Phvul.004G056400, Phvul.007G143400, Phvul.005G007000, Phvul.006G062000, Phvul.004G146400, Phvul.001G010300, Phvul.003G130700, Phvul.005G138900, Phvul.010G094600, Phvul.007G261800, Phvul.002G303000, Phvul.006G178700, Phvul.006G043400,
Phvul.006G190100, Phvul.007G101000, Phvul.003G086700, Phvul.011G076500, Phvul.002G212900, Phvul.010G156500, Phvul.001G132000, Phvul.010G116600, Phvul.001G196600, Phvul.005G103100, Phvul.011G189300, Phvul.006G172100, Phvul.004G087800, Phvul.010G151800, Phvul.001G177300, Phvul.006G024900, Phvul.003G276400, Phvul.010G155500, Phvul.007G259100, Phvul.009G085300, Phvul.007G029100, Phvul.005G081000, Phvul.006G105500, Phvul.008G108700, Phvul.007G020300,
Phvul.004G063300, Phvul.006G183700, Phvul.008G271100, Phvul.001G259400, Phvul.004G171800, Phvul.010G136100, Phvul.004G036300, Phvul.011G034500, Phvul.004G062600, Phvul.003G137200, Phvul.007G279700, Phvul.002G058500, Phvul.006G150100, Phvul.001G183500, Phvul.004G021400, Phvul.011G049200, Phvul.009G134800, Phvul.008G188200, Phvul.010G109800, Phvul.003G041300, Phvul.004G146200, Phvul.009G087000, Phvul.002G088600, Phvul.002G144100, Phvul.007G175000,
Phvul.010G062000, Phvul.006G033200, Phvul.008G276400, Phvul.009G166200, Phvul.006G048300, Phvul.003G195300, Phvul.011G076400, Phvul.009G048700, Phvul.007G023100, Phvul.009G015300, Phvul.004G035600, Phvul.007G095500, Phvul.009G186100, Phvul.008G183700, Phvul.005G000400, Phvul.001G137400, Phvul.003G036300, Phvul.006G002600, Phvul.001G118500, Phvul.010G086400, Phvul.006G158300, Phvul.006G110600, Phvul.001G014900, Phvul.007G012300, Phvul.010G034800,
Phvul.011G199400, Phvul.006G110700, Phvul.008G137800, Phvul.L001900, Phvul.001G230900, Phvul.004G171600, Phvul.011G037800, Phvul.004G168400, Phvul.008G166900, Phvul.003G293600, Phvul.004G015600, Phvul.009G035500, Phvul.001G096300, Phvul.011G156300, Phvul.002G218000, Phvul.008G245800, Phvul.011G162700, Phvul.006G049600, Phvul.007G126800, Phvul.004G058500, Phvul.005G138600, Phvul.003G151100, Phvul.009G224600, Phvul.005G185300, Phvul.003G222000,
Phvul.001G003800, Phvul.007G077600, Phvul.004G033900, Phvul.008G099300, Phvul.007G063100, Phvul.007G240200, Phvul.009G031200, Phvul.004G153400, Phvul.004G126100, Phvul.008G076400, Phvul.008G092700, Phvul.007G123900, Phvul.002G111500, Phvul.001G247900, Phvul.007G117900, Phvul.007G255800, Phvul.002G320600, Phvul.008G241600, Phvul.001G202700, Phvul.006G198100, Phvul.004G129000, Phvul.009G237100, Phvul.008G096100, Phvul.006G014600, Phvul.008G060000,
Phvul.002G229900, Phvul.007G122700, Phvul.011G059500, Phvul.009G046800, Phvul.003G074100, Phvul.003G110400, Phvul.005G125600, Phvul.002G169700, Phvul.006G099800, Phvul.005G144100, Phvul.008G127800, Phvul.001G184200, Phvul.009G175100, Phvul.001G076500, Phvul.005G119400, Phvul.001G128100, Phvul.007G228700, Phvul.007G256200, Phvul.007G252500, Phvul.008G203500, Phvul.003G254600, Phvul.004G106500, Phvul.010G005700, Phvul.001G102400, Phvul.005G069700,
Phvul.009G145200, Phvul.008G238000, Phvul.008G136700, Phvul.L006800, Phvul.003G260400, Phvul.003G124900, Phvul.002G253400, Phvul.009G126700, Phvul.007G066500, Phvul.009G066300, Phvul.004G056300, Phvul.009G073700, Phvul.010G060600, Phvul.006G166300, Phvul.003G043100, Phvul.011G105000, Phvul.009G210800, Phvul.007G048400, Phvul.001G173800, Phvul.002G031100, Phvul.007G214500, Phvul.003G253400, Phvul.002G281400, Phvul.001G012600, Phvul.003G055900,
Phvul.002G166400, Phvul.010G080000, Phvul.005G148700, Phvul.005G050500, Phvul.007G094400, Phvul.005G069200, Phvul.002G053200, Phvul.005G055600, Phvul.010G022800, Phvul.005G140800, Phvul.008G152100, Phvul.003G097600
